Pathway: Glycine, serine and threonine metabolism - Lacinutrix sp. Bg11-31
KEGG pathway laci00260
Organism: Lacinutrix sp. Bg11-31 (Prokaryotes > Bacteria > Bacteroidota > Lacinutrix)
Genes are placed on KEGG's reference pathway by orthology. The organism may not use every step.
Class: Metabolism > Amino acid metabolism

Serine is derived from 3-phospho-D-glycerate, an intermediate of glycolysis, and glycine is derived from serine. Threonine is an essential amino acid, which animals cannot synthesize. In bacteria and plants, threonine is derived from aspartate.

## Threonine biosynthesis, aspartate => homoserine => threonine (module M00018, complete in this genome)
1) L-Aspartate => 4-Phospho-L-aspartate. ATP + L-Aspartate <=> ADP + 4-Phospho-L-aspartate (R00480, EC 2.7.2.4). Catalysed by aspartate kinase: CW733_11405, CW733_11760; bifunctional aspartokinase / homoserine dehydrogenase 1: CW733_05355, CW733_15730.
2) 4-Phospho-L-aspartate => L-Aspartate 4-semialdehyde. L-Aspartate 4-semialdehyde + Orthophosphate + NADP+ <=> 4-Phospho-L-aspartate + NADPH + H+ (R02291, EC 1.2.1.11). Catalysed by aspartate-semialdehyde dehydrogenase: CW733_13245.
3) L-Aspartate 4-semialdehyde <=> L-Homoserine. L-Homoserine + NAD+ <=> L-Aspartate 4-semialdehyde + NADH + H+ (R01773, EC 1.1.1.3). Catalysed by bifunctional aspartokinase / homoserine dehydrogenase 1: CW733_05355, CW733_15730. Alternatively: L-Homoserine + NADP+ <=> L-Aspartate 4-semialdehyde + NADPH + H+ (R01775, EC 1.1.1.3). Catalysed by bifunctional aspartokinase / homoserine dehydrogenase 1: CW733_05355, CW733_15730.
4) L-Homoserine => O-Phospho-L-homoserine. ATP + L-Homoserine <=> ADP + O-Phospho-L-homoserine (R01771, EC 2.7.1.39). Catalysed by homoserine kinase: CW733_05360.
5) O-Phospho-L-homoserine => L-Threonine. O-Phospho-L-homoserine + H2O <=> L-Threonine + Orthophosphate (R01466, EC 4.2.3.1). Catalysed by threonine synthase: CW733_05365.

## Serine biosynthesis, glycerate-3P => serine (module M00020, complete in this genome)
1) 3-Phospho-D-glycerate <=> 3-Phosphonooxypyruvate. 3-Phospho-D-glycerate + NAD+ <=> 3-Phosphonooxypyruvate + NADH + H+ (R01513, EC 1.1.1.95). Catalysed by D-3-phosphoglycerate dehydrogenase / 2-oxoglutarate reductase: CW733_03900, CW733_11365.
2) 3-Phosphonooxypyruvate <=> O-Phospho-L-serine. O-Phospho-L-serine + 2-Oxoglutarate <=> 3-Phosphonooxypyruvate + L-Glutamate (R04173, EC 2.6.1.52). Catalysed by phosphoserine aminotransferase: CW733_03905.
3) O-Phospho-L-serine => L-Serine. O-Phospho-L-serine + H2O <=> L-Serine + Orthophosphate (R00582, EC 3.1.3.3). Catalysed by phosphoserine phosphatase: serB (CW733_05100).

## Glycine cleavage system (module M00621, complete in this genome)
1) Glycine + Lipoylprotein <=> [Protein]-S8-aminomethyldihydrolipoyllysine + CO2 (R03425, EC 1.4.4.2). Catalysed by glycine cleavage system P protein (glycine dehydrogenase): gcvP (CW733_15150).
2) [Protein]-S8-aminomethyldihydrolipoyllysine + Tetrahydrofolate <=> Dihydrolipoylprotein + 5,10-Methylenetetrahydrofolate + Ammonia (R04125, EC 2.1.2.10). Catalysed by glycine cleavage system T protein (aminomethyltransferase): gcvT (CW733_05395).
3) Dihydrolipoylprotein => Lipoylprotein. Dihydrolipoylprotein + NAD+ <=> Lipoylprotein + NADH + H+ (R03815, EC 1.8.1.4). Catalysed by dihydrolipoyl dehydrogenase: lpdA (CW733_03365), lpdA (CW733_05725).
4) From the substrate of step 2: Glycine + Tetrahydrofolate => Ammonia + 5,10-Methylenetetrahydrofolate. Glycine + Tetrahydrofolate + NAD+ <=> 5,10-Methylenetetrahydrofolate + Ammonia + CO2 + NADH + H+ (R01221, EC 1.4.1.27). Catalysed by glycine cleavage system P protein (glycine dehydrogenase): gcvP; dihydrolipoyl dehydrogenase: lpdA; glycine cleavage system T protein (aminomethyltransferase): gcvT; glycine cleavage system H protein: gcvH (CW733_14595).

## Cysteine biosynthesis, homocysteine + serine => cysteine (module M00338, complete in this genome)
1) L-Serine + L-Homocysteine => L-Cystathionine. L-Serine + L-Homocysteine <=> L-Cystathionine + H2O (R01290, EC 4.2.1.22). Catalysed by cystathionine beta-synthase: CW733_01130, CW733_03780.
2) L-Cystathionine <=> L-Cysteine. L-Cystathionine + H2O <=> L-Cysteine + Ammonia + 2-Oxobutanoate (R01001, EC 4.4.1.1). Catalysed by cystathionine gamma-lyase: CW733_13460.

## Further reactions
Glycine <=> L-Serine. 5,10-Methylenetetrahydrofolate + Glycine + H2O <=> Tetrahydrofolate + L-Serine (R00945, EC 2.1.2.1). Catalysed by glycine hydroxymethyltransferase: glyA (CW733_06920).
L-Serine => Pyruvate. L-Serine <=> Pyruvate + Ammonia (R00220, EC 4.3.1.17, 4.3.1.19). Catalysed by L-serine dehydratase: CW733_03505; threonine dehydratase: CW733_04765, CW733_10215.
L-Threonine <=> Glycine. L-Threonine <=> Glycine + Acetaldehyde (R00751, EC 4.1.2.48). Catalysed by threonine aldolase: CW733_03760.
Glycine <=> L-2-Amino-3-oxobutanoic acid. Acetyl-CoA + Glycine <=> CoA + L-2-Amino-3-oxobutanoic acid (R00371, EC 2.3.1.29). Catalysed by glycine C-acetyltransferase: CW733_03785, kbl (CW733_13360).
Glycine <=> Glyoxylate. Glycine + 2-Oxoglutarate <=> Glyoxylate + L-Glutamate (R00372, EC 2.6.1.44). Catalysed by alanine-glyoxylate transaminase / serine-glyoxylate transaminase / serine-pyruvate transaminase: CW733_14215.
Glycine <=> L-Allothreonine. L-Allothreonine <=> Glycine + Acetaldehyde (R06171, EC 4.1.2.48). Catalysed by threonine aldolase: CW733_03760.
L-Threonine => 2-Oxobutanoate. L-Threonine <=> 2-Oxobutanoate + Ammonia (R00996, EC 4.3.1.19). Catalysed by threonine dehydratase: CW733_04765, CW733_10215.
L-Serine <=> Hydroxypyruvate. L-Serine + Pyruvate <=> Hydroxypyruvate + L-Alanine (R00585, EC 2.6.1.51). Catalysed by alanine-glyoxylate transaminase / serine-glyoxylate transaminase / serine-pyruvate transaminase: CW733_14215.
L-Serine <=> Glycine. L-Serine + Glyoxylate <=> Hydroxypyruvate + Glycine (R00588, EC 2.6.1.45). Catalysed by alanine-glyoxylate transaminase / serine-glyoxylate transaminase / serine-pyruvate transaminase: CW733_14215.
L-Serine => L-Cysteine. L-Serine + Hydrogen sulfide <=> L-Cysteine + H2O (R00891, EC 4.2.1.22). Catalysed by cystathionine beta-synthase: CW733_01130, CW733_03780.
L-Serine => Phosphatidylserine. CDP-diacylglycerol + L-Serine <=> CMP + Phosphatidylserine (R01800, EC 2.7.8.8). Catalysed by CDP-diacylglycerol---serine O-phosphatidyltransferase: CW733_07905.
L-Serine => L-Tryptophan. L-Serine + Indoleglycerol phosphate <=> L-Tryptophan + D-Glyceraldehyde 3-phosphate + H2O (R02722, EC 4.2.1.20). Catalysed by tryptophan synthase alpha chain: CW733_00550; tryptophan synthase beta chain: trpB (CW733_00555).
2-Phospho-D-glycerate <=> 3-Phospho-D-glycerate (R01518, EC 5.4.2.12). Catalysed by 2,3-bisphosphoglycerate-independent phosphoglycerate mutase: CW733_15625.

## Modules complete in this genome
Serine biosynthesis, glycerate-3P => serine (M00020)
Cysteine biosynthesis, homocysteine + serine => cysteine (M00338)
Threonine biosynthesis, aspartate => homoserine => threonine (M00018)
Glycine cleavage system (M00621)
